Pyridoxine 5'-phosphate biosynthesis in Leptospira koniambonensis

Class: Cofactor biosynthesis. Proteins placed by automatic annotation (unreviewed entries).

Sub-pathway: pyridoxine 5'-phosphate from D-erythrose 4-phosphate
Step 3 of 5: phosphoserine transaminase (EC 2.6.1.52). Genes: serC (EHQ52_08895, A0A4R9J893)
  O-phospho-L-serine + 2-oxoglutarate = 3-phosphooxypyruvate + L-glutamate [RHEA:14329]
  4-(phosphooxy)-L-threonine + 2-oxoglutarate = (R)-3-hydroxy-2-oxo-4-phosphooxybutanoate + L-glutamate [RHEA:16573]
Step 5 of 5: pyridoxine 5'-phosphate synthase (EC 2.6.99.2). Genes: pdxJ (EHQ52_03445, A0A4R9JBU4)
  3-amino-2-oxopropyl phosphate + 1-deoxy-D-xylulose 5-phosphate = pyridoxine 5'-phosphate + phosphate + 2 H2O + H(+) [RHEA:15265]
